Protoporphyrin-IX biosynthesis in Pedococcus badiiscoriae

Class: Porphyrin-containing compound metabolism. Proteins placed by automatic annotation (unreviewed entries).

Sub-pathway: 5-aminolevulinate from L-glutamyl-tRNA(Glu)
Step 1 of 2: glutamyl-tRNA reductase (EC 1.2.1.70). Genes: hemA (BJ986_000967, A0A852WCR4)
  (S)-4-amino-5-oxopentanoate + tRNA(Glu) + NADP(+) = L-glutamyl-tRNA(Glu) + NADPH + H(+) [RHEA:12344]
Step 2 of 2: glutamate-1-semialdehyde 2,1-aminomutase (EC 5.4.3.8). Genes: hemL (BJ986_000960, A0A852WBI4)
  (S)-4-amino-5-oxopentanoate = 5-aminolevulinate [RHEA:14265]

Sub-pathway: coproporphyrinogen-III from 5-aminolevulinate
Step 1 of 4: porphobilinogen synthase (EC 4.2.1.24). Genes: BJ986_000964 (A0A852WB34)
  2 5-aminolevulinate = porphobilinogen + 2 H2O + H(+) [RHEA:24064]
Step 4 of 4: uroporphyrinogen decarboxylase (EC 4.1.1.37). Genes: hemE (BJ986_003172, A0A852WR51)
  uroporphyrinogen III + 4 H(+) = coproporphyrinogen III + 4 CO2 [RHEA:19865]
